Arginine biosynthesis in Pseudolabrys sp. FHR47

Genome GCF_005153485.1 (Alphaproteobacteria); 11 of 12 orthologous groups present.

- ArgA, N-acetylglutamate synthase (COG1246; EC 2.3.1.1): E8Q40_RS06335 (WP_137043580.1, 168 aa), E8Q40_RS12690 (WP_246662824.1, 172 aa), E8Q40_RS17140 (WP_137045692.1, 323 aa)
  L-glutamate + acetyl-CoA = N-acetyl-L-glutamate + CoA + H(+)
- ArgJ, Glutamate N-acetyltransferase (ornithine transacetylase) (COG1364; EC 2.3.1.1;EC 2.3.1.35): E8Q40_RS02320 (WP_137046547.1, 411 aa)
  L-glutamate + acetyl-CoA = N-acetyl-L-glutamate + CoA + H(+); N(2)-acetyl-L-ornithine + L-glutamate = N-acetyl-L-glutamate + L-ornithine
- ArgB, N-acetylglutamate kinase (COG0548; EC 2.7.2.8): E8Q40_RS04090 (WP_137043185.1, 297 aa)
  N-acetyl-L-glutamate + ATP = N-acetyl-L-glutamyl 5-phosphate + ADP
- ArgC, N-acetyl-gamma-glutamylphosphate reductase (COG0002; EC 1.2.1.38): E8Q40_RS13230 (WP_137044995.1, 352 aa)
  N-acetyl-L-glutamate 5-semialdehyde + phosphate + NADP(+) = N-acetyl-L-glutamyl 5-phosphate + NADPH + H(+)
- ArgD, Acetylornithine aminotransferase (COG4992; EC 2.6.1.11;EC 2.6.1.17): E8Q40_RS04615 (WP_137043279.1, 405 aa)
  N(2)-acetyl-L-ornithine + 2-oxoglutarate = N-acetyl-L-glutamate 5-semialdehyde + L-glutamate; N-succinyl-(2S,6S)-2,6-diaminopimelate + 2-oxoglutarate = (S)-2-succinylamino-6-oxoheptanedioate + L-glutamate
- ArgE, Acetylornithine deacetylase (COG0624; EC 3.5.1.16): E8Q40_RS04030 (WP_137043174.1, 386 aa), E8Q40_RS12165 (WP_137044813.1, 416 aa), E8Q40_RS12615 (WP_137044891.1, 469 aa), E8Q40_RS12620 (WP_137046698.1, 364 aa), E8Q40_RS14710 (WP_246662856.1, 419 aa), E8Q40_RS16280 (WP_137045534.1, 461 aa), E8Q40_RS18410 (WP_137046813.1, 415 aa)
  N(2)-acetyl-L-ornithine + H2O = L-ornithine + acetate
- CarA, Carbamoylphosphate synthase small subunit (COG0505; EC 6.3.5.5): E8Q40_RS19190 (WP_137046041.1, 400 aa)
  hydrogencarbonate + L-glutamine + 2 ATP + H2O = carbamoyl phosphate + L-glutamate + 2 ADP + phosphate + 2 H(+)
- CarB, Carbamoylphosphate synthase large subunit (COG0458; EC 6.3.5.5): E8Q40_RS19230 (WP_137046049.1, 1104 aa)
  hydrogencarbonate + L-glutamine + 2 ATP + H2O = carbamoyl phosphate + L-glutamate + 2 ADP + phosphate + 2 H(+)
- ArgF, Ornithine carbamoyltransferase (COG0078; EC 2.1.3.3): E8Q40_RS04620 (WP_137043280.1, 311 aa)
  carbamoyl phosphate + L-ornithine = L-citrulline + phosphate + H(+)
- ArgG, Argininosuccinate synthase (COG0137; EC 6.3.4.5): E8Q40_RS00125 (WP_137042481.1, 415 aa)
  L-citrulline + L-aspartate + ATP = 2-(N(omega)-L-arginino)succinate + AMP + diphosphate + H(+)
- ArgH, Argininosuccinate lyase (COG0165; EC 4.3.2.1): E8Q40_RS04810 (WP_137043313.1, 463 aa)
  2-(N(omega)-L-arginino)succinate = fumarate + L-arginine
Not found in this genome: ArgD (COG0160)
